Chromatin organisation > DNA methylation > RNA-independent DNA methylation > ASI1-AIPP1-EDM2 chromatin silencing regulator complex > component ASI1/IBM2
Phyllostachys edulis, MapMan bin assignment (PLAZA 5.0)

Identifier: 12.5.2.5.1
Parent bin: Chromatin organisation > DNA methylation > RNA-independent DNA methylation > ASI1-AIPP1-EDM2 chromatin silencing regulator complex

Genes assigned to this bin (2):
- PH02Gene13538
- PH02Gene43167
